N(7)-methylguanine-tRNA biosynthesis in Halothiobacillus neapolitanus c2

Class: tRNA modification. Proteins placed by automatic annotation (unreviewed entries).

Member: tRNA (guanine(46)-N(7))-methyltransferase (EC 2.1.1.33). Genes: trmB (Hneap_1825, D0L1S4)
  guanosine(46) in tRNA + S-adenosyl-L-methionine = N(7)-methylguanosine(46) in tRNA + S-adenosyl-L-homocysteine [RHEA:42708]
